A KEGG organism pathway
Organism: Limnospira platensis (Prokaryotes > Bacteria > Cyanobacteriota > Limnospira)
Derived from the reference map by orthology, which does not show that the pathway is active here.

[Reactions]
* L-Leucine <=> 4-Methyl-2-oxopentanoate. L-Leucine + 2-Oxoglutarate <=> 4-Methyl-2-oxopentanoate + L-Glutamate (R01090, EC 2.6.1.42). Catalysed by branched-chain amino acid aminotransferase: ilvE (NIES39_E00230).
* Enzyme N6-(dihydrolipoyl)lysine => Enzyme N6-(lipoyl)lysine. Enzyme N6-(dihydrolipoyl)lysine + NAD+ <=> Enzyme N6-(lipoyl)lysine + NADH + H+ (R07618, EC 1.8.1.4). Catalysed by dihydrolipoyl dehydrogenase: lpdA (NIES39_C03380).
* Acetyl-CoA <=> Acetoacetyl-CoA. 2 Acetyl-CoA <=> CoA + Acetoacetyl-CoA (R00238, EC 2.3.1.9). Catalysed by acetyl-CoA C-acetyltransferase: NIES39_L00350.
* (S)-3-Hydroxyisobutyrate <=> (S)-Methylmalonate semialdehyde. (S)-3-Hydroxyisobutyrate + NAD+ <=> (S)-Methylmalonate semialdehyde + NADH + H+ (R05066, EC 1.1.1.31). Catalysed by 3-hydroxyisobutyrate dehydrogenase: NIES39_A07270, NIES39_R01340.
* (S)-Methylmalonate semialdehyde => Methylmalonate. (S)-Methylmalonate semialdehyde + NAD+ + H2O <=> Methylmalonate + NADH + H+ (R03869, EC 1.2.1.3). Catalysed by aldehyde dehydrogenase (NAD+): NIES39_A06340.
* L-Valine <=> 3-Methyl-2-oxobutanoic acid. L-Valine + 2-Oxoglutarate <=> 3-Methyl-2-oxobutanoic acid + L-Glutamate (R01214, EC 2.6.1.42). Catalysed by branched-chain amino acid aminotransferase: ilvE.
* L-Isoleucine <=> (S)-3-Methyl-2-oxopentanoic acid. L-Isoleucine + 2-Oxoglutarate <=> (S)-3-Methyl-2-oxopentanoic acid + L-Glutamate (R02199, EC 2.6.1.42). Catalysed by branched-chain amino acid aminotransferase: ilvE.

[Compounds on the reference map, across all species]
Acetyl-CoA; Thiamin diphosphate; Succinyl-CoA; Propanoyl-CoA; L-Leucine; 3-Methyl-2-oxobutanoic acid; Acetoacetate; L-Valine; 4-Methyl-2-oxopentanoate; Acetoacetyl-CoA; 2-Methyl-3-oxopropanoate; (S)-3-Hydroxy-3-methylglutaryl-CoA; L-Isoleucine; 2-Methylpropanoyl-CoA; (S)-3-Methyl-2-oxopentanoic acid; (S)-Methylmalonyl-CoA; (R)-3-Amino-2-methylpropanoate; (R)-Methylmalonyl-CoA; Methylmalonate; 3-Methylbutanoyl-CoA; 3-Methylcrotonyl-CoA; 3-Methylglutaconyl-CoA; L-3-Aminoisobutanoate; 2-Methylacetoacetyl-CoA; 2-Methylbut-2-enoyl-CoA; 2-Methylprop-2-enoyl-CoA; (2S,3S)-3-Hydroxy-2-methylbutanoyl-CoA; Branched chain fatty acid; 3-Hydroxyisovaleryl-CoA; (S)-3-Hydroxyisobutyryl-CoA; (S)-3-Hydroxyisobutyrate; (S)-Methylmalonate semialdehyde; Enzyme N6-(lipoyl)lysine; Enzyme N6-(dihydrolipoyl)lysine; 3-Methyl-1-hydroxybutyl-ThPP; [Dihydrolipoyllysine-residue (2-methylpropanoyl)transferase] S-(3-methylbutanoyl)dihydrolipoyllysine; 2-Methyl-1-hydroxypropyl-ThPP; [Dihydrolipoyllysine-residue (2-methylpropanoyl)transferase] S-(2-methylpropanoyl)dihydrolipoyllysine; 2-Methyl-1-hydroxybutyl-ThPP; [Dihydrolipoyllysine-residue (2-methylpropanoyl)transferase] S-(2-methylbutanoyl)dihydrolipoyllysine; (S)-2-Methylbutanoyl-CoA; 3-Hydroxyisovalerate

This pathway is Valine, leucine and isoleucine degradation - Limnospira platensis.
KEGG pathway arp00280
Class: Metabolism > Amino acid metabolism

[Related pathways]
* Citrate cycle (TCA cycle); Pyrimidine metabolism; Valine, leucine and isoleucine biosynthesis; Propanoate metabolism; Terpenoid backbone biosynthesis
